Organism: Mucilaginibacter terrenus. Proteins placed by automatic annotation (unreviewed entries).

Sub-pathway: GDP-L-fucose from GDP-alpha-D-mannose
Step 2 of 2: GDP-L-fucose synthase (EC 1.1.1.271). Genes: fcl (DYU05_17035, A0A3E2NMW1)
  GDP-beta-L-fucose + NADP(+) = GDP-4-dehydro-alpha-D-rhamnose + NADPH + H(+) [RHEA:18885]

Pathway: GDP-L-fucose biosynthesis via de novo pathway (nucleotide-sugar biosynthesis) in Mucilaginibacter terrenus.
